Organism: Anthoceros agrestis
Source: MapMan bin assignment (PLAZA 5.0)

Genes assigned to this bin (1):
- AagrBONN_evm.TU.Sc2ySwM_117.4043

MapMan bin: Phytohormone action > jasmonic acid > biosynthesis > 13-lipoxygenase (LOX)
Identifier: 11.7.1.2
Parent bin: Phytohormone action > jasmonic acid > biosynthesis
